Organism: Gossypium hirsutum
Source: MapMan bin assignment (PLAZA 5.0)

Genes assigned to this bin (6):
Gohir.D03G078000, Gohir.A02G105800, Gohir.D12G200800, Gohir.D11G043300, Gohir.A11G040000, Gohir.A12G198200

MapMan bin: RNA processing > pre-mRNA splicing > U2-type-intron-specific major spliceosome > U1 small nuclear ribonucleoprotein particle (snRNP) > accessory protein activities > pre-mRNA-processing protein (LUC7)
Identifier: 16.2.1.1.5.2
Parent bin: RNA processing > pre-mRNA splicing > U2-type-intron-specific major spliceosome > U1 small nuclear ribonucleoprotein particle (snRNP) > accessory protein activities
